Regulation of RUNX3 expression and activity

Organism: Sus scrofa
Source: Reactome R-SSC-8941858

Inferred computationally, by protein orthology, from the curated human pathway; names of forms and residue numbers follow that pathway's proteins.

References, PMID: 18767071, 15156175, 20100835, 18850007, 23333304, 26004068, 20176475, 15138260, 27048832, 19808967

Part of: Transcriptional regulation by RUNX3

Steps in order:

(1) RUNX3 translocates to the nucleus
Inputs: RUNX3 [cytosol]
Outputs: RUNX3 [nucleoplasm]
Activators (+): Dimeric TGFB1 [extracellular region]
Inhibited by: phospho-MyrG-p-Y419-SRC [plasma membrane]
Where:
  Dimeric TGFB1 = complex of 2 TGFB1
  phospho-MyrG-p-Y419-SRC: with N-myristoylglycine at 2, O4'-phospho-L-tyrosine at 419
References, PMID: 20100835, 16140942
Leads to: step 2, step 9, step 8
Leads on, in another pathway, to: RUNX3 binds TP53 (in RUNX3 regulates CDKN1A transcription); RUNX3 binds the NOTCH1 coactivator complex (in RUNX3 regulates NOTCH signaling); RUNX3 binds CTNNB1:TCF7L2,(LEF1,TCF7L1,TCF7) (in RUNX3 regulates WNT signaling); RUNX3 binds ZFHX3 (in RUNX3 regulates CDKN1A transcription); RUNX3 binds SMAD3 and SMAD4 (in RUNX3 regulates CDKN1A transcription); RUNX3 binds TEADs and YAP1 (in RUNX3 regulates YAP1-mediated transcription)

(2) MDM2 binds RUNX3
Inputs: RUNX3 + p-S166,S188-MDM2 dimer
Outputs: RUNX3:p-S166,S188-MDM2 dimer
Takes place in: nucleoplasm
Where:
  p-S166,S188-MDM2 dimer = complex of 2 phospho-MDM2 {O-phospho-L-serine at 166, O-phospho-L-serine at 188}
  RUNX3:p-S166,S188-MDM2 dimer = complex of RUNX3, p-S166,S188-MDM2 dimer
References, PMID: 19808967
Follows, from another pathway: MDM2 forms homo- or heterodimers (in Stabilization of p53)
Leads to: step 3

(3) MDM2 polyubiquitinates RUNX3
Inputs: RUNX3:p-S166,S188-MDM2 dimer + 6 Ubiquitin
Outputs: PolyUb-K94,K148-RUNX3 + p-S166,S188-MDM2 dimer
Takes place in: nucleoplasm
Catalyst: RUNX3:p-S166,S188-MDM2 dimer, ubiquitin protein ligase activity (active unit: p-S166,S188-MDM2 dimer) (EC 2.3.2.-)
Where:
  Ubiquitin = any of RPS27A(1-76), UBA52(1-76), UBC(1-76)
  PolyUb-K94,K148-RUNX3: with ubiquitinylated lysine at 94, ubiquitinylated lysine at 148
References, PMID: 19808967
Leads to: step 4

(4) Polyubiquitinated RUNX3 translocates to the cytosol
Inputs: PolyUb-K94,K148-RUNX3 [nucleoplasm]
Outputs: PolyUb-K94,K148-RUNX3 [cytosol]
References, PMID: 19808967
Leads to: step 5

(5) Polyubiquitinated RUNX3 is degraded by the proteasome
Inputs: PolyUb-K94,K148-RUNX3
Outputs: 6 ubiquitin
Takes place in: cytosol
Catalyst: 26S proteasome [nucleoplasm], endopeptidase activity
Where:
  ubiquitin = any of RPS27A(1-76), UBA52(1-76), UBC(1-76)
  26S proteasome = complex of 19S regulatory particle, 20S core particle
  19S regulatory particle = complex of 19S RP lid, 19S RP base
  19S RP lid = complex of 19S RP lid particle 2, PSMD8
  19S RP lid particle 2 = complex of 19S RP lid particle 3, 19S RP Lid Module 1
  19S RP lid particle 3 = complex of PSMD6, PSMD3, Ghost homologue of SEM1
  19S RP Lid Module 1 = complex of PSMD11, PSMD7:PSMD12:PSMD13:PSMD14
  PSMD7:PSMD12:PSMD13:PSMD14 = complex of PSMD14, PSMD13, PSMD12, PSMD7
  19S RP base = complex of PSMC4:PSMC5, PSMD1, PSMC2:PSMC1:PSMD2, PSMC3:PSMC6, ADRM1
  PSMC4:PSMC5 = complex of PSMC4, Ghost homologue of PSMC5
  PSMC2:PSMC1:PSMD2 = complex of PSMD2, PSMC2:PSMC1
  PSMC2:PSMC1 = complex of PSMC1, PSMC2
  PSMC3:PSMC6 = complex of PSMC6, PSMC3
  20S core particle = complex of 2 20S CP outer ring, 2 20S CP inner ring
  20S CP outer ring = complex of Ghost homologue of PSMA2, PSMA6, PSMA3, Ghost homologue of PSMA4, Ghost homologue of PSMA5, PSMA7, Ghost homologue of PSMA1
  20S CP inner ring = complex of PSMB3, PSMB7, PSMB1, Ghost homologue of PSMB6, PSMB2, Ghost homologue of PSMB4, A0A286ZS34
References, PMID: 19808967

(6) RUNX3 binds SRC
Inputs: phospho-MyrG-p-Y419-SRC [plasma membrane] + RUNX3 [cytosol]
Outputs: MyrG-p-Y419-SRC:RUNX3 [plasma membrane]
Where:
  MyrG-p-Y419-SRC:RUNX3 = complex of phospho-MyrG-p-Y419-SRC, RUNX3
References, PMID: 20100835
Leads to: step 7

(7) SRC phosphorylates RUNX3
Inputs: MyrG-p-Y419-SRC:RUNX3 [plasma membrane] + ATP [cytosol]
Outputs: ADP [cytosol] + phospho-MyrG-p-Y419-SRC [plasma membrane] + p-Y-RUNX3 [cytosol]
Catalyst: MyrG-p-Y419-SRC:RUNX3 [plasma membrane], protein tyrosine kinase activity (active unit: phospho-MyrG-p-Y419-SRC) (EC 2.7.10.2)
Where:
  p-Y-RUNX3: with O4'-phospho-L-tyrosine
References, PMID: 20100835

(8) SMURFs ubiquitinate RUNX3
Inputs: RUNX3 + 3 Ubiquitin
Outputs: PolyUb-RUNX3
Takes place in: nucleoplasm
Catalyst: SMURF, ubiquitin protein ligase activity (EC 2.3.2.-)
Inhibited by: EP300
Where:
  PolyUb-RUNX3: with ubiquitinylated lysine
  SMURF = any of SMURF1, SMURF2
References, PMID: 15138260

(9) CBFB binds RUNX3
Inputs: RUNX3 + CBFB
Outputs: RUNX3:CBFB
Takes place in: nucleoplasm
Where:
  RUNX3:CBFB = complex of RUNX3, CBFB
References, PMID: 23333304, 12093746, 15386419, 12352981, 12776174
Leads on, in another pathway, to: RUNX3 binds EP300 (in RUNX3 regulates p14-ARF)

Participating genes (35): A0A286ZS34, ADRM1, CBFB, EP300, MDM2, PSMA3, PSMA6, PSMA7, PSMB1, PSMB2, PSMB3, PSMB7, PSMC1, PSMC2, PSMC3, PSMC4, PSMC6, PSMD1, PSMD11, PSMD12, PSMD13, PSMD14, PSMD2, PSMD3, PSMD6, PSMD7, PSMD8, RPS27A, RUNX3, SMURF1, SMURF2, SRC, TGFB1, UBA52, UBC